# Galactose metabolism - Staphylococcus hsinchuensis
KEGG pathway shsi00052
Organism: Staphylococcus hsinchuensis (Prokaryotes > Bacteria > Bacilli > Staphylococcus)
Genes are placed on KEGG's reference pathway by orthology. The organism may not use every step.
Only part of this genome's gene assignments is listed here.
Class: Metabolism > Carbohydrate metabolism

[Reactions]
  D-Tagatose 6-phosphate <=> D-Tagatose 1,6-bisphosphate. D-Tagatose 6-phosphate + ATP <=> D-Tagatose 1,6-bisphosphate + ADP (R03236, EC 2.7.1.11). Catalysed by 6-phosphofructokinase 1: pfkA (QQM35_09610).
  D-Tagatose 6-phosphate <=> D-Tagatose 1,6-bisphosphate. CTP + D-Tagatose 6-phosphate <=> CDP + D-Tagatose 1,6-bisphosphate (R03237, EC 2.7.1.11). Catalysed by 6-phosphofructokinase 1: pfkA.
  D-Tagatose 6-phosphate <=> D-Tagatose 1,6-bisphosphate. UTP + D-Tagatose 6-phosphate <=> UDP + D-Tagatose 1,6-bisphosphate (R03238, EC 2.7.1.11). Catalysed by 6-phosphofructokinase 1: pfkA.
  D-Tagatose 6-phosphate <=> D-Tagatose 1,6-bisphosphate. ITP + D-Tagatose 6-phosphate <=> IDP + D-Tagatose 1,6-bisphosphate (R03239, EC 2.7.1.11). Catalysed by 6-phosphofructokinase 1: pfkA.
  D-Glucose 1-phosphate <=> UDP-glucose. UTP + D-Glucose 1-phosphate <=> Diphosphate + UDP-glucose (R00289, EC 2.7.7.9). Catalysed by UTP--glucose-1-phosphate uridylyltransferase: galU (QQM35_05140).
